# Predicted complex BDP1-BRF1-BUD27-CDC14 and others
Organism: Saccharomyces cerevisiae S288C
Complex Portal accession: CPX-27737

Components:
- RPO31 (DNA-directed RNA polymerase III subunit RPC1, UniProt P04051)
- RPC40 (DNA-directed RNA polymerases I and III subunit RPAC1, UniProt P07703)
- RPA190 (DNA-directed RNA polymerase I subunit RPA190, UniProt P10964)
- RPC31 (DNA-directed RNA polymerase III subunit RPC7, UniProt P17890)
- RPB5 (DNA-directed RNA polymerases I, II, and III subunit RPABC1, UniProt P20434)
- RPO26 (DNA-directed RNA polymerases I, II, and III subunit RPABC2, UniProt P20435)
- RPB8 (DNA-directed RNA polymerases I, II, and III subunit RPABC3, UniProt P20436)
- RPA135 (DNA-directed RNA polymerase I subunit RPA135, UniProt P22138)
- RPB10 (DNA-directed RNA polymerases I, II, and III subunit RPABC5, UniProt P22139)
- RET1 (DNA-directed RNA polymerase III subunit RPC2, UniProt P22276)
- RPC53 (DNA-directed RNA polymerase III subunit RPC4, UniProt P25441)
- RPC19 (DNA-directed RNA polymerases I and III subunit RPAC2, UniProt P28000)
- BRF1 (Transcription factor IIIB 70 kDa subunit, UniProt P29056)
- RPC82 (DNA-directed RNA polymerase III subunit RPC3, UniProt P32349)
- RPA12 (DNA-directed RNA polymerase I subunit RPA12, UniProt P32529)
- RPC34 (DNA-directed RNA polymerase III subunit RPC6, UniProt P32910)
- RPC25 (DNA-directed RNA polymerase III subunit RPC8, UniProt P35718)
- RPC37 (DNA-directed RNA polymerase III subunit RPC5, UniProt P36121)
- RPC10 (DNA-directed RNA polymerases I, II, and III subunit RPABC4, UniProt P40422)
- BUD27 (Bud site selection protein 27, UniProt P43573)
- RPA43 (DNA-directed RNA polymerase I subunit RPA43, UniProt P46669)
- BDP1 (Transcription factor TFIIIB component B'', UniProt P46678)
- RPA34 (DNA-directed RNA polymerase I subunit RPA34, UniProt P47006)
- NET1 (Nucleolar protein NET1, UniProt P47035)
- RPC17 (DNA-directed RNA polymerase III subunit RPC9, UniProt P47076)
- RPA14 (DNA-directed RNA polymerase I subunit RPA14, UniProt P50106)
- CDC14 (Tyrosine-protein phosphatase CDC14, UniProt Q00684)
- RPA49 (DNA-directed RNA polymerase I subunit RPA49, UniProt Q01080)
- RPC11 (DNA-directed RNA polymerase III subunit RPC10, UniProt Q04307)

Evidence: machine learning method evidence used in automatic assertion (ECO:0008004)